Cell wall organisation > hemicellulose > xyloglucan > biosynthesis > 1,4-beta-glucan synthase (CSLC)
Triticum dicoccoides, MapMan bin assignment (PLAZA 5.0)

Identifier: 21.2.1.1.1
Parent bin: Cell wall organisation > hemicellulose > xyloglucan > biosynthesis

Genes assigned to this bin (7):
LOC119266568, LOC119269113, LOC119274239, LOC119315028, LOC119348970, TRIDC3BG050650, TRIDC5AG058960
